A KEGG organism pathway
Organism: Georgenia yuyongxinii (Prokaryotes > Bacteria > Actinomycetota > Georgenia)
Derived from the reference map by orthology, which does not show that the pathway is active here.

## Reactions
- Phosphatidate => CDP-diacylglycerol. CTP + Phosphatidate <=> Diphosphate + CDP-diacylglycerol (R01799, EC 2.7.7.41). Catalysed by phosphatidate cytidylyltransferase: FE374_06175.
- 1,2-Diacyl-sn-glycerol => Phosphatidate. ATP + 1,2-Diacyl-sn-glycerol <=> ADP + Phosphatidate (R02240, EC 2.7.1.107). Catalysed by diacylglycerol kinase (ATP): FE374_09765.
- sn-Glycero-3-phosphocholine => sn-Glycerol 3-phosphate + Choline. sn-Glycero-3-phosphocholine + H2O <=> Choline + sn-Glycerol 3-phosphate (R01030, EC 3.1.4.46). Catalysed by glycerophosphoryl diester phosphodiesterase: FE374_05205, FE374_13500, FE374_17280, FE374_17585.
- sn-Glycerol 3-phosphate <=> Glycerone phosphate. sn-Glycerol 3-phosphate + NAD+ <=> Glycerone phosphate + NADH + H+ (R00842, EC 1.1.1.94). Catalysed by glycerol-3-phosphate dehydrogenase (NAD(P)+): FE374_12355.
- 1-Acyl-sn-glycerol 3-phosphate => Phosphatidate. Phosphatidate + CoA <=> 1-Acyl-sn-glycerol 3-phosphate + Acyl-CoA (R02241, EC 2.3.1.51). Catalysed by 1-acyl-sn-glycerol-3-phosphate acyltransferase: FE374_02725, FE374_07810, FE374_08420.
- sn-Glycerol 3-phosphate <=> Glycerone phosphate. sn-Glycerol 3-phosphate + NADP+ <=> Glycerone phosphate + NADPH + H+ (R00844, EC 1.1.1.94). Catalysed by glycerol-3-phosphate dehydrogenase (NAD(P)+): FE374_12355.
- sn-Glycerol 3-phosphate <=> Glycerone phosphate. sn-Glycerol 3-phosphate + FAD <=> Glycerone phosphate + FADH2 (R00848, EC 1.1.5.3). Catalysed by glycerol-3-phosphate dehydrogenase: FE374_16425.
- sn-Glycero-3-phosphoethanolamine => Ethanolamine + sn-Glycerol 3-phosphate. sn-Glycero-3-phosphoethanolamine + H2O <=> Ethanolamine + sn-Glycerol 3-phosphate (R01470, EC 3.1.4.46). Catalysed by glycerophosphoryl diester phosphodiesterase: FE374_05205, FE374_13500, FE374_17280, FE374_17585.
- CDP-diacylglycerol => Phosphatidylglycerophosphate. CDP-diacylglycerol + sn-Glycerol 3-phosphate <=> CMP + Phosphatidylglycerophosphate (R01801, EC 2.7.8.5). Catalysed by CDP-diacylglycerol---glycerol-3-phosphate 3-phosphatidyltransferase: pgsA (FE374_06345).
- CDP-diacylglycerol + Phosphatidylglycerol => Cardiolipin. Phosphatidylglycerol + CDP-diacylglycerol <=> Cardiolipin + CMP (R02030, EC 2.7.8.41). Catalysed by cardiolipin synthase (CMP-forming): FE374_08275.
- Phosphatidylglycerol => Cardiolipin. 2 Phosphatidylglycerol <=> Cardiolipin + Glycerol (R07390, EC 2.7.8.-). Catalysed by cardiolipin synthase A/B: FE374_12770.

The pathway described above: Glycerophospholipid metabolism - Georgenia yuyongxinii
KEGG pathway gyu00564
Class: Metabolism > Lipid metabolism
